RNA processing > messenger ribonucleoparticle (mRNP) export > TREX-2 mRNP trafficking complex > component PCID2/Thp1
Zostera marina, MapMan bin assignment (PLAZA 5.0)

Identifier: 16.10.2.2
Parent bin: RNA processing > messenger ribonucleoparticle (mRNP) export > TREX-2 mRNP trafficking complex

Genes assigned to this bin (1):
- Zosma04g06710
